UMP biosynthesis via salvage pathway in Leersia perrieri

Class: Pyrimidine metabolism. Proteins placed by automatic annotation (unreviewed entries).

Sub-pathway: UMP from uridine
Step 1 of 1: uridine/cytidine kinase (EC 2.7.1.48). Genes: LPERR11G07990 (A0A0D9XR24)
  uridine + ATP = UMP + ADP + H(+) [RHEA:16825]
  cytidine + ATP = CMP + ADP + H(+) [RHEA:24674]
Step 1 of 1: uridine/cytidine kinase (EC 2.7.1.48). Genes: LPERR08G18210 (A0A0D9XA34)
  cytidine + ATP = CMP + ADP + H(+) [RHEA:24674]
  uridine + ATP = UMP + ADP + H(+) [RHEA:16825]

Not placed at a step:
Other members. Genes: LPERR05G06720 (A0A0D9WE65), LPERR05G14860 (A0A0D9WH87), LPERR09G11850 (A0A0D9XFE2)
